EMBL GEMs Deferribacter desulfuricans SSM1: Citric Acid Cycle
Organism: Deferribacter desulfuricans SSM1
8 reactions and 9 genes.
The model file names no subsystems; reactions are grouped by the subsystem or pathway that their identifiers have in BiGG, VMH, KEGG or MetaCyc, so a group may be only a fragment of its pathway.

reaction | equation | compartment | EC | gene rule | PMID
Fumarase | Fumarate + H2O ⇌ L-Malate | cytosol | 4.2.1.2 | WP_013006993.1 | -
Malate dehydrogenase | L-Malate + NAD+ ⇌ H+ + NADH + Oxaloacetate | cytosol | 1.1.1.37 | WP_013007279.1 or WP_013007638.1 | -
Citrate synthase | Acetyl-CoA + H2O + Oxaloacetate → Citrate + CoA + H+ | cytosol | 2.3.3.3 | WP_013007540.1 | -
Aconitase | Citrate ⇌ Isocitrate | cytosol | 4.2.1.3 | WP_013007407.1 or WP_013007636.1 | -
Aconitase (half-reaction B, Isocitrate hydro-lyase) | Cis-Aconitate + H2O ⇌ Isocitrate | cytosol | 4.2.1.3 | WP_013007407.1 or WP_013007636.1 | -
Isocitrate dehydrogenase (NADP) | Isocitrate + NADP+ ⇌ 2-Oxoglutarate + CO2 + NADPH | cytosol | 1.1.1.42 | WP_013007637.1 | -
Aconitase (half-reaction A, Citrate hydro-lyase) | Citrate ⇌ Cis-Aconitate + H2O | cytosol | 4.2.1.3 | WP_013007407.1 or WP_013007636.1 | -
Succinyl-CoA synthetase (ADP-forming) | ATP + CoA + Succinate ⇌ ADP + Phosphate + Succinyl-CoA | cytosol | 6.2.1.5 | WP_013007639.1 and WP_013007640.1 | -